Organism: Streptomyces ficellus. Proteins placed by automatic annotation (unreviewed entries).

Member: molybdopterin molybdotransferase (EC 2.10.1.1). Genes: EIZ62_19400 (A0A6I6F892), EIZ62_15940 (A0A6I6FS00)
  adenylyl-molybdopterin + molybdate = Mo-molybdopterin + AMP + H(+) [RHEA:35047]
Member: GTP 3',8-cyclase (EC 4.1.99.22). Genes: moaA (EIZ62_25985, A0A6I6FC63)
  GTP + AH2 + S-adenosyl-L-methionine = (8S)-3',8-cyclo-7,8-dihydroguanosine 5'-triphosphate + 5'-deoxyadenosine + L-methionine + A + H(+) [RHEA:49576]
Member: cyclic pyranopterin monophosphate synthase (EC 4.6.1.17). Genes: moaC (EIZ62_19405, A0A6I6FAZ0)
  (8S)-3',8-cyclo-7,8-dihydroguanosine 5'-triphosphate = cyclic pyranopterin phosphate + diphosphate [RHEA:49580]
Other members. Genes: EIZ62_19410 (A0A6I6FQF0)

Pathway: molybdopterin biosynthesis (cofactor biosynthesis) in Streptomyces ficellus.
